Pathway: Endocrine resistance - Mirounga leonina (Southern elephant seal)
KEGG pathway mlx01522
Organism: Mirounga leonina (Southern elephant seal) (Eukaryotes > Animals > Mammals > Carnivora)
Genes are placed on KEGG's reference pathway by orthology. The organism may not use every step.
Class: Human Diseases > Drug resistance: antineoplastic

Endocrine therapy is a key treatment strategy to control or eradicate hormone-responsive breast cancer. The most commonly used endocrine therapy agents are selective estrogen receptor modulators (SERMs, e.g. tamoxifen), estrogen synthesis inhibitors (e.g. aromatase inhibitors (AIs) such as anastrozole, letrozole, and exemestane), and selective estrogen receptor down-regulators (SERDs, e.g. fulvestrant). However, resistance to these agents has become a major clinical obstacle. Mechanisms of endocrine resistance include loss of ER-alpha expression, altered expression of coactivators or coregulators that play a critical role in ER-mediated gene transcription, ligand-independent growth factor signaling cascades that activate kinases and ER-phosphorylation, altered availability of active tamoxifen metabolites regulated by drug-metabolizing enzymes, such as CYP2D6, and deregulation of the cell cycle and apoptotic machinery.

## Interactions and regulation (reference wiring, genes placed by orthology)
Endoxifen inhibits ESR1/ESR2.
Fulvestrant (JAN/USP/INN) inhibits ESR1/ESR2.
Estradiol-17beta has lost its interaction with ESR1/ESR2.
ESR1/ESR2 binds NCOA3 group (NCOA3, MED1, CARM1, 118026222 [CARM1]).
Estradiol-17beta activates GPER1.
GPER1 activates 118023087 [GNAS]/118024008 [GNAS]/118024010 [GNAS].
118023087 [GNAS]/118024008 [GNAS]/118024010 [GNAS] activates SRC and ADCY1 group (ADCY1, ADCY2, ADCY3, ADCY4, ADCY5, ADCY6, ADCY7, ADCY8, ADCY9).
SRC activates MMP2/MMP9.
MMP2/MMP9 activates HBEGF.
HBEGF activates HBEGF.
HBEGF activates EGFR.
EGFR activates SHC1 group (SHC1, SHC2, SHC3, SHC4) and PIK3CB group (PIK3CB, PIK3CA, PIK3CD, PIK3R2, PIK3R1, PIK3R3).
SHC1 group activates GRB2.
GRB2 activates SOS2/SOS1.
SOS2/SOS1 activates HRAS/KRAS/NRAS.
HRAS/KRAS/NRAS activates ARAF/BRAF/RAF1.
ARAF/BRAF/RAF1 activates MAP2K1/MAP2K2 by phosphorylation.
MAP2K1/MAP2K2 activates MAPK3/MAPK1 by phosphorylation.
MAPK3/MAPK1 activates JUN and FOS by phosphorylation.
PIK3CB group indirectly activates AKT1/AKT3/AKT2.
AKT1/AKT3/AKT2 indirectly activates MTOR.
MTOR activates RPS6KB2/RPS6KB1.
RPS6KB2/RPS6KB1 activates NCOA3 group, ESR1/ESR2 and FOS/JUN/SP1 by phosphorylation.
NCOA3 group binds FOS/JUN/SP1.
ADCY1 group activates 3',5'-Cyclic AMP.
3',5'-Cyclic AMP activates PRKACA/PRKACB.
PRKACA/PRKACB inhibits ARAF/BRAF/RAF1 by phosphorylation.
PRKACA/PRKACB activates ESR1/ESR2, NCOA3 group, FOS/JUN/SP1 and RPS6KB2/RPS6KB1 by phosphorylation.
ESR1/ESR2 binds NCOR1.
IGF1 activates IGF1R.
IGF1R activates SHC1 group and PIK3CB group.
GPER1 binds PTK2 and SRC.
PTK2 binds SRC.
PTK2 activates PIK3CB group.
Tamoxifen (INN) activates GPER1.
ERBB2 activates SHC1 group and PIK3CB group.
NCOA3 group binds SRC.
SRC activates ESR1/ESR2, NCOA3 group and FOS/JUN/SP1 by phosphorylation.
MAPK11 group (MAPK11, MAPK12, MAPK13, MAPK14) activates ESR1/ESR2, NCOA3 group and FOS/JUN/SP1 by phosphorylation.
JAG1/JAG2 activates NOTCH1 group (NOTCH1, NOTCH2, NOTCH3, NOTCH4).
BCL2 inhibits BAX, BAD and BIK.
MAPK8/MAPK9/118010368 [JNK] activates ESR1/ESR2, NCOA3 group and FOS/JUN/SP1 by phosphorylation.
MDM2 inhibits TP53.
TP53 activates 118018235 [CDKN2A], CDKN2C, CDKN1A and CDKN1B.
CDKN1A inhibits CDK4.
CDK4 inhibits RB1.
RB1 inhibits E2F1/E2F2/E2F3.
118018235 [CDKN2A] inhibits CDK4.
CDKN1B inhibits CDK4.
CDKN2C inhibits CDK4.
CCND1 activates CDK4.
DLL1 group (DLL1, DLL4, DLL3, 118001792 [DLL]) activates NOTCH1 group.

## Genes
PIK3CB (118004424): phosphatidylinositol 4,5-bisphosphate 3-kinase catalytic subunit beta isoform [K00922; EC 2.7.1.153]
PIK3CA (118006556): phosphatidylinositol 4,5-bisphosphate 3-kinase catalytic subunit alpha isoform [K00922; EC 2.7.1.153]
PIK3CD (118020028): phosphatidylinositol 4,5-bisphosphate 3-kinase catalytic subunit delta isoform isoform X1 [K00922; EC 2.7.1.153]
MMP2 (118023778): 72 kDa type IV collagenase [K01398; EC 3.4.24.24]
MMP9 (118011551): matrix metalloproteinase-9 [K01403; EC 3.4.24.35]
CDK4 (118008659): cyclin-dependent kinase 4 isoform X1 [K02089; EC 2.7.11.22]
BAD (118016000): bcl2-associated agonist of cell death [K02158]
BAX (117998245): apoptosis regulator BAX isoform X1 [K02159]
BCL2 (118004389): apoptosis regulator Bcl-2 isoform X1 [K02161]
NOTCH1 (118017516): neurogenic locus notch homolog protein 1 isoform X1 [K02599]
PIK3R2 (118006042): phosphatidylinositol 3-kinase regulatory subunit beta [K02649]
PIK3R1 (118016863): phosphatidylinositol 3-kinase regulatory subunit alpha isoform X1 [K02649]
PIK3R3 (118019468): phosphatidylinositol 3-kinase regulatory subunit gamma [K02649]
HRAS (118016228): GTPase HRas isoform X1 [K02833]
SOS2 (118002069): son of sevenless homolog 2 isoform X1 [K03099]
SOS1 (118007794): son of sevenless homolog 1 [K03099]
GPER1 (117999272): G-protein coupled estrogen receptor 1 [K04246]
PRKACA (118005070): cAMP-dependent protein kinase catalytic subunit alpha [K04345; EC 2.7.11.11]
PRKACB (118019227): cAMP-dependent protein kinase catalytic subunit beta isoform X1 [K04345; EC 2.7.11.11]
EGFR (118024535): epidermal growth factor receptor [K04361; EC 2.7.10.1]
GRB2 (118024273): growth factor receptor-bound protein 2 [K04364]
BRAF (118021159): serine/threonine-protein kinase B-raf isoform X1 [K04365; EC 2.7.11.1]
RAF1 (118005431): RAF proto-oncogene serine/threonine-protein kinase isoform X1 [K04366; EC 2.7.11.1]
MAP2K1 (118003336): dual specificity mitogen-activated protein kinase kinase 1 isoform X1 [K04368; EC 2.7.12.2]
MAP2K2 (118004882): dual specificity mitogen-activated protein kinase kinase 2 [K04369; EC 2.7.12.2]
MAPK3 (117999637): mitogen-activated protein kinase 3 isoform X1 [K04371; EC 2.7.11.24]
MAPK1 (117999826): mitogen-activated protein kinase 1 isoform X1 [K04371; EC 2.7.11.24]
FOS (118002212): proto-oncogene c-Fos [K04379]
118010368: mitogen-activated protein kinase 10 isoform X1 [K04440; EC 2.7.11.24]
MAPK8 (118022776): mitogen-activated protein kinase 8 isoform X1 [K04440; EC 2.7.11.24]
MAPK9 (118026506): mitogen-activated protein kinase 9 isoform X1 [K04440; EC 2.7.11.24]
MAPK11 (117997742): mitogen-activated protein kinase 11 isoform X1 [K04441; EC 2.7.11.24]
MAPK12 (117997743): mitogen-activated protein kinase 12 [K04441; EC 2.7.11.24]
MAPK13 (118001095): mitogen-activated protein kinase 13 [K04441; EC 2.7.11.24]
MAPK14 (118001265): mitogen-activated protein kinase 14 isoform X1 [K04441; EC 2.7.11.24]
JUN (118019356): transcription factor AP-1 [K04448]
TP53 (118000034): cellular tumor antigen p53 [K04451]
AKT1 (118002024): RAC-alpha serine/threonine-protein kinase [K04456; EC 2.7.11.1]
AKT3 (118014553): RAC-gamma serine/threonine-protein kinase isoform X1 [K04456; EC 2.7.11.1]
AKT2 (118022658): RAC-beta serine/threonine-protein kinase isoform X1 [K04456; EC 2.7.11.1]
CCND1 (118016166): G1/S-specific cyclin-D1 [K04503]
118023087: guanine nucleotide-binding protein G(s) subunit alpha [K04632]
118024008: guanine nucleotide-binding protein G(s) subunit alpha [K04632]
118024010: guanine nucleotide-binding protein G(s) subunit alpha [K04632]
NCOR1 (118000110): nuclear receptor corepressor 1 isoform X1 [K04650]
SP1 (118008792): transcription factor Sp1 [K04684]
RPS6KB2 (118016129): ribosomal protein S6 kinase beta-2 isoform X1 [K04688; EC 2.7.11.1]
RPS6KB1 (118024673): ribosomal protein S6 kinase beta-1 isoform X1 [K04688; EC 2.7.11.1]
ERBB2 (118024846): receptor tyrosine-protein kinase erbB-2 [K05083; EC 2.7.10.1]
IGF1R (118023006): insulin-like growth factor 1 receptor isoform X1 [K05087; EC 2.7.10.1]
IGF1 (117998812): insulin-like growth factor I isoform X1 [K05459]
SRC (118011463): proto-oncogene tyrosine-protein kinase Src [K05704; EC 2.7.10.2]
PTK2 (118015244): focal adhesion kinase 1 isoform X1 [K05725; EC 2.7.10.2]
CARM1 (118005946): histone-arginine methyltransferase CARM1 isoform X1 [K05931; EC 2.1.1.319]
118026222: histone-arginine methyltransferase CARM1-like [K05931; EC 2.1.1.319]
118001792: delta [K06051]
DLL1 (118001919): LOW QUALITY PROTEIN: delta-like protein 1 [K06051]
DLL4 (118003161): delta-like protein 4 [K06051]
DLL3 (118022905): delta-like protein 3 [K06051]
JAG1 (118011235): protein jagged-1 [K06052]
SHC1 (118013864): SHC-transforming protein 1 isoform X1 [K06279]
RB1 (118009434): retinoblastoma-associated protein [K06618]
E2F3 (117997457): transcription factor E2F3 isoform X1 [K06620]
118018235: cyclin-dependent kinase inhibitor 2A [K06621]
CDKN2C (118019429): cyclin-dependent kinase 4 inhibitor C [K06622]
CDKN1B (118025649): cyclin-dependent kinase inhibitor 1B [K06624]
CDKN1A (118000822): cyclin-dependent kinase inhibitor 1 [K06625]
MDM2 (118008591): E3 ubiquitin-protein ligase Mdm2 isoform X1 [K06643; EC 2.3.2.27]
MTOR (118020008): serine/threonine-protein kinase mTOR isoform X1 [K07203; EC 2.7.11.1]
KRAS (118025572): GTPase KRas isoform X1 [K07827]
NRAS (118000495): GTPase NRas [K07828]
ADCY1 (118024512): adenylate cyclase type 1 [K08041; EC 4.6.1.1]
ADCY2 (118006264): adenylate cyclase type 2 [K08042; EC 4.6.1.1]
ADCY3 (118007652): adenylate cyclase type 3 isoform X1 [K08043; EC 4.6.1.1]
ADCY4 (118003693): adenylate cyclase type 4 isoform X1 [K08044; EC 4.6.1.1]
ADCY5 (118007016): adenylate cyclase type 5 [K08045; EC 4.6.1.1]
ADCY6 (118008901): adenylate cyclase type 6 isoform X1 [K08046; EC 4.6.1.1]
ADCY7 (118023800): adenylate cyclase type 7 isoform X1 [K08047; EC 4.6.1.1]
ADCY8 (118015219): adenylate cyclase type 8 [K08048; EC 4.6.1.1]
ADCY9 (118021775): adenylate cyclase type 9 isoform X1 [K08049; EC 4.6.1.1]
HBEGF (118016713): proheparin-binding EGF-like growth factor [K08523]
ESR1 (118001078): estrogen receptor [K08550]
ESR2 (118002390): estrogen receptor beta isoform X1 [K08551]
ARAF (118009801): serine/threonine-protein kinase A-Raf [K08845; EC 2.7.11.1]
E2F2 (118019895): transcription factor E2F2 isoform X1 [K09389]
NCOA3 (118011566): nuclear receptor coactivator 3 isoform X1 [K11256; EC 2.3.1.48]
MED1 (118024838): mediator of RNA polymerase II transcription subunit 1 [K15144]
SHC2 (118004996): SHC-transforming protein 2 isoform X1 [K17447]
SHC3 (118026255): SHC-transforming protein 3 [K17448]
SHC4 (118002971): SHC-transforming protein 4 [K17449]
E2F1 (118011049): LOW QUALITY PROTEIN: transcription factor E2F1 [K17454]
BIK (117998596): Bcl-2-interacting killer [K18452]
NOTCH2 (118000453): neurogenic locus notch homolog protein 2 isoform X1 [K20994]
NOTCH3 (118006072): neurogenic locus notch homolog protein 3 isoform X1 [K20995]
NOTCH4 (118027299): neurogenic locus notch homolog protein 4 isoform X1 [K20996]
JAG2 (118002103): protein jagged-2 isoform X1 [K21635]

## Related pathways
Drug metabolism - cytochrome P450; MAPK signaling pathway; cAMP signaling pathway; Cell cycle; PI3K-Akt signaling pathway; Apoptosis; Notch signaling pathway; Ovarian steroidogenesis
